A KEGG organism pathway
Organism: Pendulispora albinea (Prokaryotes > Bacteria > Myxococcota > Pendulispora)
Projected from a reference pathway through KEGG orthologs, so not all of it need apply to this organism.
Only part of this genome's gene assignments is listed here.

[Reaction sequence 1 (genes listed for only part of it)]
1) D-Glucose 1-phosphate => ADP-glucose. ATP + D-Glucose 1-phosphate <=> Diphosphate + ADP-glucose (R00948, EC 2.7.7.27). Catalysed by glucose-1-phosphate adenylyltransferase: glgC (LZC94_38200).
2) ADP-glucose => Amylose. Reaction R02421.
3) Amylose <=> Starch (R02110, EC 2.4.1.18). Catalysed by 1,4-alpha-glucan branching enzyme: glgB (LZC94_44190).
4) Starch => Maltodextrin. Starch + n H2O <=> (n+1) Maltodextrin (R11261, EC 3.2.1.68). Catalysed by isoamylase: glgX (LZC94_09295).
5) Maltodextrin <=> 1-alpha-D-[(1->4)-alpha-D-Glucosyl](n-1)-alpha-D-glucopyranoside. Reaction R01824.
6) 1-alpha-D-[(1->4)-alpha-D-Glucosyl](n-1)-alpha-D-glucopyranoside => alpha,alpha-Trehalose. 1-alpha-D-[(1->4)-alpha-D-Glucosyl](n-1)-alpha-D-glucopyranoside + H2O <=> alpha,alpha-Trehalose + Maltodextrin (R11256, EC 3.2.1.141). Catalysed by maltooligosyltrehalose trehalohydrolase: treZ (LZC94_29895).

[Further reactions]
Starch => D-Glucose 1-phosphate. Starch + Orthophosphate <=> Amylose + D-Glucose 1-phosphate (R02111, EC 2.4.1.1). Catalysed by glycogen phosphorylase: glgP (LZC94_23600).
D-Glucose => D-Glucose 6-phosphate. ATP + D-Glucose <=> ADP + D-Glucose 6-phosphate (R00299, EC 2.7.1.2). Catalysed by glucokinase: glk (LZC94_23435).
alpha,alpha-Trehalose => D-Glucose + beta-D-Glucose 1-phosphate. alpha,alpha-Trehalose + Orthophosphate <=> D-Glucose + beta-D-Glucose 1-phosphate (R02727, EC 2.4.1.64). Catalysed by alpha,alpha-trehalose phosphorylase: LZC94_36575.
D-Glucose 6-phosphate <=> D-Fructose 6-phosphate (R00771, EC 5.3.1.9). Catalysed by glucose-6-phosphate isomerase: pgi (LZC94_40160).
Starch <=> Dextrin + Maltose (R02112, EC 3.2.1.1). Catalysed by maltose alpha-D-glucosyltransferase / alpha-amylase: treS (LZC94_23325).
Maltose <=> alpha,alpha-Trehalose (R01557, EC 5.4.99.16). Catalysed by maltose alpha-D-glucosyltransferase / alpha-amylase: treS.
Maltodextrin => Maltose. Maltodextrin + H2O <=> Maltose (R11262, EC 3.2.1.1). Catalysed by maltose alpha-D-glucosyltransferase / alpha-amylase: treS.
D-Fructose => D-Fructose 6-phosphate. ATP + D-Fructose <=> ADP + D-Fructose 6-phosphate (R00760, EC 2.7.1.4). Catalysed by fructokinase: LZC94_22110.

Name of this pathway: Starch and sucrose metabolism - Pendulispora albinea
KEGG pathway palj00500
Class: Metabolism > Carbohydrate metabolism

[Modules complete in this genome]
Glycogen biosynthesis, glucose-1P => glycogen/starch (M00854)
